One subsystem of EMBL GEMs Mycobacterium leprae TN, a genome-scale metabolic model of Mycobacterium leprae TN: 19 reactions and 9 genes.
The model file names no subsystems; reactions are grouped by the subsystem or pathway that their identifiers have in BiGG, VMH, KEGG or MetaCyc, so a group may be only a fragment of its pathway.

1. FASm220
   3 H+ + (S)-Methylmalonyl-CoA + 2 NADPH + Arachidic acid → CO2 + CoA + H2O + 2 NADP+ + Methyl behenic acid  (cytosol)
   Genes: NP_301233.1

2. FASm240
   3 H+ + (S)-Methylmalonyl-CoA + 2 NADPH + Methyl behenic acid → CO2 + CoA + H2O + 2 NADP+ + Dimethyl lignoceric acid  (cytosol)
   Genes: NP_301233.1

3. FASm260
   3 H+ + (S)-Methylmalonyl-CoA + 2 NADPH + Dimethyl lignoceric acid → CO2 + CoA + H2O + 2 NADP+ + Tri-methyl hexacosanoate  (cytosol)
   Genes: NP_301233.1

4. FASm280
   3 H+ + (S)-Methylmalonyl-CoA + 2 NADPH + Tri-methyl hexacosanoate → CO2 + CoA + H2O + 2 NADP+ + Tetra-methyl octacosanoate  (cytosol)
   Genes: NP_301233.1

5. PDIMAS
   2 H+ + 2 Tetra-methyl octacosanoate + Phthiocerol A → 2 H2O + Phthiocerol dimycocerosate A (Mtb)  (cytosol)
   Genes: NP_301232.1

6. PPDIMAS
   2 H+ + 2 Tetra-methyl octacosanoate + Phenolphtiocerol → 2 H2O + Phenol phthiocerol dimycocerosate (Mtb)  (cytosol)
   Genes: NP_301232.1

7. AACPS11
   4-Hydroxybenzoate + Acyl carrier protein + ATP → AMP + Diphosphate + 4-hydroxybenzoyl ACP  (cytosol)

8. FASPHDCA
   24 H+ + 8 Malonyl-[acyl-carrier protein] + 16 NADPH + 4-hydroxybenzoyl ACP → 8 Acyl carrier protein + 8 CO2 + 8 H2O + 16 NADP+ + Phenol palmitic acid ACP  (cytosol)

9. ARACHTA
   Acyl carrier protein + Arachidyl coenzyme A ⇌ CoA + Eicosanoyl-ACP (n-C20:0)  (cytosol)

10. PREPTHS
   14 H+ + 2 Malonyl-CoA + 2 (S)-Methylmalonyl-CoA + 10 NADPH + Eicosanoyl-ACP (n-C20:0) → 2 CO2 + 4 CoA + 5 H2O + 10 NADP+ + Phthiocerol precursor bound ACP  (cytosol)
   Genes: NP_302532.1 and NP_302533.1 and NP_302534.1 and NP_302535.1 and NP_302536.1

11. PREPHACPH
   H2O + Phthiocerol precursor bound ACP → Acyl carrier protein + H+ + Phthiocerol precursor  (cytosol)
   Genes: NP_302538.1

12. PREPTTA
   Acyl carrier protein + Phthiocerol precursor bound coenzyme A ⇌ CoA + Phthiocerol precursor bound ACP  (cytosol)

13. FACOALPREPH
   ATP + CoA + Phthiocerol precursor → AMP + Diphosphate + Phthiocerol precursor bound coenzyme A  (cytosol)
   Genes: NP_302537.1

14. PHTHDLS
   H+ + Phthiocerol precursor → CO2 + Phthiodolone  (cytosol)

15. PHTHS
   S-Adenosyl-L-methionine + NADPH + Phthiodolone → S-Adenosyl-L-homocysteine + NADP+ + Phthiocerol A  (cytosol)

16. PREPTHS2
   14 H+ + 2 Malonyl-CoA + 2 (S)-Methylmalonyl-CoA + 10 NADPH + Phenol palmitic acid ACP → 2 CO2 + 4 CoA + 5 H2O + 10 NADP+ + Phenolic phthiocerol precursor bound ACP  (cytosol)
   Genes: NP_302532.1 and NP_302533.1 and NP_302534.1 and NP_302535.1 and NP_302536.1

17. PREPPACPH
   H2O + Phenolic phthiocerol precursor bound ACP → Acyl carrier protein + H+ + Phenolic phthiocerol precursor  (cytosol)
   Genes: NP_302538.1

18. PHTHDLS2
   H+ + Phenolic phthiocerol precursor → CO2 + Phenolic phthiodiolone  (cytosol)

19. PHTHS2
   S-Adenosyl-L-methionine + NADPH + Phenolic phthiodiolone → S-Adenosyl-L-homocysteine + NADP+ + Phenolphtiocerol  (cytosol)

Genes: NP_302537.1, NP_301233.1, NP_301232.1, NP_302538.1, NP_302532.1, NP_302533.1, NP_302534.1, NP_302535.1, NP_302536.1

Subsystem: Membrane Metabolism